7,8-dihydroneopterin triphosphate biosynthesis in Salinicoccus hispanicus

Class: Cofactor biosynthesis. Proteins placed by automatic annotation (unreviewed entries).

Sub-pathway: 7,8-dihydroneopterin triphosphate from GTP
Step 1 of 1: GTP cyclohydrolase I (EC 3.5.4.16). Genes: folE2 (GQ671_09155, A0A6N8TZK0)
  GTP + H2O = 7,8-dihydroneopterin 3'-triphosphate + formate + H(+) [RHEA:17473]
